A KEGG organism pathway
Organism: Rubripirellula lacrimiformis (Prokaryotes > Bacteria > Planctomycetota > Rubripirellula)
The steps and any description are KEGG's general ones. This genome's genes are matched to them by orthology.
Only part of this genome's gene assignments is listed here.

Reaction sequence 1 (genes listed for only part of it):
1) D-Ribulose 1,5-bisphosphate => 2-Phosphoglycolate + 3-Phospho-D-glycerate. Reaction R03140.
2) 2-Phosphoglycolate => Glycolate. Reaction R01334.
3) Glycolate + Oxygen <=> Glyoxylate + Hydrogen peroxide (R00475, EC 1.1.3.15). Catalysed by glycolate dehydrogenase FAD-linked subunit: K227x_42490; glycolate dehydrogenase iron-sulfur subunit: lutA_2 (K227x_42470).
4) Hydrogen peroxide => Oxygen. 2 Hydrogen peroxide <=> Oxygen + 2 H2O (R00009, EC 1.11.1.6). Catalysed by catalase: katE (K227x_04190).
5) From the product of step 3: Glyoxylate + L-Glutamate => 2-Oxoglutarate + Glycine. Glycine + 2-Oxoglutarate <=> Glyoxylate + L-Glutamate (R00372, EC 2.6.1.44). Catalysed by alanine-glyoxylate transaminase / serine-glyoxylate transaminase / serine-pyruvate transaminase: pucG (K227x_42500).
* Alternative to step 5: Glyoxylate => Glycine. L-Alanine + Glyoxylate <=> Pyruvate + Glycine (R00369, EC 2.6.1.44). Catalysed by alanine-glyoxylate transaminase / serine-glyoxylate transaminase / serine-pyruvate transaminase: pucG.
6) Glycine => L-Serine. 5,10-Methylenetetrahydrofolate + Glycine + H2O <=> Tetrahydrofolate + L-Serine (R00945, EC 2.1.2.1). Catalysed by glycine hydroxymethyltransferase: glyA (K227x_55710).
7) L-Serine + Glyoxylate <=> Hydroxypyruvate + Glycine (R00588, EC 2.6.1.45). Catalysed by alanine-glyoxylate transaminase / serine-glyoxylate transaminase / serine-pyruvate transaminase: pucG.
8) Hydroxypyruvate => D-Glycerate. Reaction R01388 or R01392.
9) D-Glycerate => 3-Phospho-D-glycerate. Reaction R01514.
10) From the product of step 7: Glycine => Ammonia. Glycine + Tetrahydrofolate + NAD+ <=> 5,10-Methylenetetrahydrofolate + Ammonia + CO2 + NADH + H+ (R01221, EC 1.4.1.27). Catalysed by glycine cleavage system P protein (glycine dehydrogenase): gcvP (K227x_32280); dihydrolipoyl dehydrogenase: lpdA (K227x_00590), lpdG (K227x_33130); glycine cleavage system T protein (aminomethyltransferase): gcvT_1 (K227x_10760); glycine cleavage system H protein: gcvH_1 (K227x_10770), gcvH_2 (K227x_60300).

Reaction sequence 2 (genes listed for only part of it):
1) Acetyl-CoA + Oxaloacetate <=> Citrate. Citrate + CoA <=> Acetyl-CoA + H2O + Oxaloacetate (R00351, EC 2.3.3.1). Catalysed by citrate synthase: gltA2 (K227x_46330).
2) Citrate <=> cis-Aconitate. Citrate <=> cis-Aconitate + H2O (R01325, EC 4.2.1.3). Catalysed by aconitate hydratase A / 2-methylisocitrate dehydratase: acn (K227x_18380).
3) cis-Aconitate <=> Isocitrate. Isocitrate <=> cis-Aconitate + H2O (R01900, EC 4.2.1.3). Catalysed by aconitate hydratase A / 2-methylisocitrate dehydratase: acn.
4) Isocitrate => Glyoxylate. Reaction R00479.
5) Acetyl-CoA + Glyoxylate => (S)-Malate. Reaction R00472 or R00473 then R10612.
6) (S)-Malate <=> Oxaloacetate. (S)-Malate + NAD+ <=> Oxaloacetate + NADH + H+ (R00342, EC 1.1.1.37). Catalysed by malate dehydrogenase: mdh (K227x_12770).

Further reactions:
* Acetyl-CoA => Acetoacetyl-CoA. 2 Acetyl-CoA <=> CoA + Acetoacetyl-CoA (R00238, EC 2.3.1.16, 2.3.1.9). Catalysed by acetyl-CoA C-acetyltransferase: phbA (K227x_20190).
* Glycolate => Glyoxylate. Glycolate + Acceptor <=> Glyoxylate + Reduced acceptor (R00476, EC 1.1.99.14). Catalysed by glycolate dehydrogenase FAD-linked subunit: K227x_42490; glycolate dehydrogenase iron-sulfur subunit: lutA_2.
* L-Glutamate => L-Glutamine. ATP + L-Glutamate + Ammonia <=> ADP + Orthophosphate + L-Glutamine (R00253, EC 6.3.1.2). Catalysed by glutamine synthetase: glnII (K227x_52380).
* Hydroxypyruvate <=> 2-Hydroxy-3-oxopropanoate (R01394, EC 5.3.1.22). Catalysed by hydroxypyruvate isomerase: hyi_2 (K227x_12340), hyi_4 (K227x_31110).
* D-Glycerate => 2-Phospho-D-glycerate. D-Glycerate + ATP <=> 2-Phospho-D-glycerate + ADP (R08572, EC 2.7.1.165). Catalysed by glycerate 2-kinase: ttuD (K227x_25610).
* Acetate => Acetyl-CoA. ATP + Acetate + CoA <=> AMP + Diphosphate + Acetyl-CoA (R00235, EC 6.2.1.1). Catalysed by acetyl-CoA synthetase: acsA (K227x_29450).
* 4-Hydroxy-2-oxoglutarate <=> Pyruvate + Glyoxylate (R00470, EC 4.1.3.42). Catalysed by 2-dehydro-3-deoxyphosphogluconate aldolase / (4S)-4-hydroxy-2-oxoglutarate aldolase: eda (K227x_52830).
* N-Formylderivatives => Formate. 10-Formyltetrahydrofolate + H2O <=> Formate + Tetrahydrofolate (R00944, EC 3.5.1.10). Catalysed by formyltetrahydrofolate deformylase: purU (K227x_26880).

Name of this pathway: Glyoxylate and dicarboxylate metabolism - Rubripirellula lacrimiformis
KEGG pathway rlc00630
Class: Metabolism > Carbohydrate metabolism

Modules complete in this genome:
* Glycine cleavage system (M00621)
